Organism: Brassica napus
Source: MapMan bin assignment (PLAZA 5.0)

Guanylyltransferase (4):
A05p13880, C03p20860, A03p17780, C04p18270

MapMan bin: RNA processing > RNA modification > histidine-tRNA maturation
Identifier: 16.5.10
Parent bin: RNA processing > RNA modification
Child terms with annotated genes: RNA processing > RNA modification > histidine-tRNA maturation > histidine-tRNA guanylyltransferase (ICA) (4)
